Glycerophospholipid metabolism in Ethanoligenens harbinense YUAN 3
Subsystem of AGORA2 Ethanoligenens harbinense YUAN 3, a genome-scale metabolic model of Ethanoligenens harbinense YUAN 3, version 2.01. It holds 103 reactions and 14 genes.

1. 14-methyl-hexa-decanoyl-ACP[acyl-carrier-protein] transferase (AIHPDCOATA), EC 2.3.1.180
   14-methyl-hexa-decanoyl-ACP + CoA <-> acyl carrier protein + fa12coa,Anteiso-C17:0 CoA Anteisoheptadecanoyl-CoA  (cytosol)
   Genes: ETHHA_RS01370 or ETHHA_RS13365 or ETHHA_RS01390

2. 2-methylbutanoyl-CoA[acyl-carrier-protein] transferase (2MBCOATA), EC 2.3.1.180
   2-methylbutanoyl-CoA(4-) + acyl carrier protein <-> 2-methylbutanoyl-ACP,2-methylbutyryl-ACP + CoA  (cytosol)
   Genes: ETHHA_RS01370 or ETHHA_RS01390 or ETHHA_RS13365

3. 12-methyl-tetra-decanoyl-ACP[acyl-carrier-protein] transferase (AIPDCOATA), EC 2.3.1.180
   12-methyl-tetra-decanoyl-ACP + CoA <-> acyl carrier protein + fa4coa,Anteiso-C15:0 CoA Anteisopentadecanoyl-CoA  (cytosol)
   Genes: ETHHA_RS01390 or ETHHA_RS13365 or ETHHA_RS01370

4. 2-methylpropionyl-CoA[acyl-carrier-protein] transferase (IBCOATA), EC 2.3.1.180
   acyl carrier protein + isobutyryl-CoA(4-) <-> 2-methylpropionyl-ACP,isobutyryl-ACP + CoA  (cytosol)
   Genes: ETHHA_RS01390 or ETHHA_RS13365 or ETHHA_RS01370

5. 14-methyl-pentadecanoyl-ACP[acyl-carrier-protein] transferase (IHDCOATA), EC 2.3.1.180
   14-methyl-pentadecanoyl-ACP + CoA <-> acyl carrier protein + fa6coa,Iso-C16:0 CoA Isohexadecanoyl-CoA  (cytosol)
   Genes: ETHHA_RS01390 or ETHHA_RS13365 or ETHHA_RS01370

6. 15-methyl-hexa-decanoyl-ACP[acyl-carrier-protein] transferase (IHPDCOATA), EC 2.3.1.180
   15-methyl-hexa-decanoyl-ACP + CoA <-> acyl carrier protein + fa11coa, Iso-C17:0 CoA Isoheptadecanoyl-CoA  (cytosol)
   Genes: ETHHA_RS01390 or ETHHA_RS13365 or ETHHA_RS01370

7. 13-methyl-tetra-decanoyl-ACP[acyl-carrier-protein] transferase (IPDCOATA), EC 2.3.1.180
   13-methyl-tetra-decanoyl-ACP + CoA <-> acyl carrier protein + fa3coa,Iso-C15:0 CoA Isopentadecanoyl-CoA  (cytosol)
   Genes: ETHHA_RS01370 or ETHHA_RS13365 or ETHHA_RS01390

8. 12-methyl-tridecanoyl-ACP[acyl-carrier-protein] transferase (ITDCOATA), EC 2.3.1.180
   12-methyl-tridecanoyl-ACP + CoA <-> acyl carrier protein + fa1coa,Iso-C14:0 CoA Isotetradecanoyl-CoA  (cytosol)
   Genes: ETHHA_RS13365 or ETHHA_RS01390 or ETHHA_RS01370

9. 3-methylbutanoyl-CoA[acyl-carrier-protein] transferase (IVCOATA), EC 2.3.1.180
   acyl carrier protein + Isovaleryl-CoA <-> 3-methylbutanoyl-ACP,isovaleryl-ACP + CoA  (cytosol)
   Genes: ETHHA_RS13365 or ETHHA_RS01390 or ETHHA_RS01370

10. hexadecanoyl-ACP[acyl-carrier-protein] transferase (PMTCOATA), EC 2.3.1.180
   CoA + Palmitoyl-ACP (n-C16:0ACP) <-> acyl carrier protein + Palmitoyl-CoA (n-C16:0CoA)  (cytosol)
   Genes: ETHHA_RS01390 or ETHHA_RS13365 or ETHHA_RS01370

11. stearyl-ACP[acyl-carrier-protein] transferase (STCOATA), EC 2.3.1.180
   CoA + Octadecanoyl-ACP (n-C18:0ACP) <-> acyl carrier protein + Stearoyl-CoA (n-C18:0CoA)  (cytosol)
   Genes: ETHHA_RS01370 or ETHHA_RS13365 or ETHHA_RS01390

12. tetradecanoyl-ACP[acyl-carrier-protein] transferase (TDCOATA), EC 2.3.1.180
   CoA + Myristoyl-ACP (n-C14:0ACP) <-> acyl carrier protein + Tetradecanoyl-CoA (n-C14:0CoA)  (cytosol)
   Genes: ETHHA_RS01370 or ETHHA_RS01390 or ETHHA_RS13365

13. myristoyl-1-acylglycerol-3-phosphate O-acyltransferase (ACOAAGPAT140), EC 2.3.1.51
   1-tetradecanoyl-sn-glycerol 3-phosphate + Tetradecanoyl-CoA (n-C14:0CoA) -> CoA + 1,2-ditetradecanoyl-sn-glycerol 3-phosphate  (cytosol)
   Genes: ETHHA_RS07360

14. CDP-diacylglycerol synthetase (n-C14:0) (DASYN140), EC 2.7.7.41
   CTP + H+ + 1,2-ditetradecanoyl-sn-glycerol 3-phosphate -> CDP-1,2-ditetradecanoylglycerol + Diphosphate  (cytosol)
   Genes: ETHHA_RS08170

15. Phosphatidylglycerol synthase (n-C14:0) (PGSA140), EC 2.7.8.5
   CDP-1,2-ditetradecanoylglycerol + Glycerol 3-phosphate -> CMP + H+ + Phosphatidylglycerophosphate (ditetradecanoyl, n-C14:0)  (cytosol)
   Genes: ETHHA_RS05175 or ETHHA_RS09920

16. stearoyl-1-acylglycerol-3-phosphate O-acyltransferase (ACOAAGPAT180), EC 2.3.1.51
   1-octadecanoyl-sn-glycerol 3-phosphate + Stearoyl-CoA (n-C18:0CoA) -> CoA + 1,2-dioctadecanoyl-sn-glycerol 3-phosphate  (cytosol)
   Genes: ETHHA_RS07360

17. CDP-diacylglycerol synthetase (n-C18:0) (DASYN180), EC 2.7.7.41
   CTP + H+ + 1,2-dioctadecanoyl-sn-glycerol 3-phosphate -> CDP-1,2-dioctadecanoylglycerol + Diphosphate  (cytosol)
   Genes: ETHHA_RS08170

18. Phosphatidylglycerol synthase (n-C18:0) (PGSA180), EC 2.7.8.5
   CDP-1,2-dioctadecanoylglycerol + Glycerol 3-phosphate -> CMP + H+ + Phosphatidylglycerophosphate (dioctadecanoyl, n-C18:0)  (cytosol)
   Genes: ETHHA_RS05175 or ETHHA_RS09920

19. phosphatidylglycerol phosphate phosphatase (n-C18:0) (PGPP180), EC 3.1.3.27
   H2O + Phosphatidylglycerophosphate (dioctadecanoyl, n-C18:0) -> Phosphatidylglycerol (dioctadecanoyl, n-C18:0) + phosphate  (cytosol)

20. stearoyl-cardiolipin synthase (CLPNS180), EC 2.7.8.-
   2 Phosphatidylglycerol (dioctadecanoyl, n-C18:0) <-> cardiolipin (tetraoctadecanoyl, n-C18:0) + Glycerol  (cytosol)

21. anteisoheptadecanoyl-cardiolipin synthase (CLPNSAI17), EC 2.7.8.-
   2 Phosphatidylglycerol (14-methyl-hexadecanoyl, anteiso-C17) <-> cardiolipin (14-methyl-hexadecanoyl, anteiso-C17) + Glycerol  (cytosol)

22. isoheptadecanoyl-cardiolipin synthase (CLPNSI17), EC 2.7.8.-
   2 Phosphatidylglycerol (15-methyl-hexadecanoyl, iso-C17) <-> cardiolipin (15-methyl-hexadecanoyl, iso-C17) + Glycerol  (cytosol)

23. Glycerol dehydrogenase (GLYCDx), EC 1.1.1.6
   Glycerol + NAD+ -> glycerone + H+ + NADH  (cytosol)
   Genes: ETHHA_RS08740 or ETHHA_RS08690

24. Phosphatidylserine syntase (n-C18:0) (PSSA180), EC 2.7.8.8
   CDP-1,2-dioctadecanoylglycerol + L-serine -> CMP + H+ + phosphatidylserine (dioctadecanoyl, n-C18:0)  (cytosol)

25. Phosphatidylserine decarboxylase (n-C18:0) (PSD180), EC 4.1.1.65
   H+ + phosphatidylserine (dioctadecanoyl, n-C18:0) -> CO2 + phosphatidylethanolamine (dioctadecanoyl, n-C18:0)  (cytosol)

26. palmitoyl-1-acylglycerol-3-phosphate O-acyltransferase (ACOAAGPAT160), EC 2.3.1.51
   1-hexadecanoyl-sn-glycerol 3-phosphate + Palmitoyl-CoA (n-C16:0CoA) -> CoA + 1,2-dihexadecanoyl-sn-glycerol 3-phosphate  (cytosol)
   Genes: ETHHA_RS07360

27. CDP-diacylglycerol synthetase (n-C16:0) (DASYN160), EC 2.7.7.41
   CTP + H+ + 1,2-dihexadecanoyl-sn-glycerol 3-phosphate -> CDP-1,2-dihexadecanoylglycerol + Diphosphate  (cytosol)
   Genes: ETHHA_RS08170

28. Phosphatidylglycerol synthase (n-C16:0) (PGSA160), EC 2.7.8.5
   CDP-1,2-dihexadecanoylglycerol + Glycerol 3-phosphate -> CMP + H+ + Phosphatidylglycerophosphate (dihexadecanoyl, n-C16:0)  (cytosol)
   Genes: ETHHA_RS05175 or ETHHA_RS09920

29. isotetradecanoyl-1-acylglycerol-3-phosphate O-acyltransferase (ACOAAGPATI14), EC 2.3.1.51
   1-isotetradecanoyl-sn-glycerol 3-phosphate (12-methyl-tridecanoyl, iso-C14) + fa1coa,Iso-C14:0 CoA Isotetradecanoyl-CoA -> CoA + H+ + 1,2-diisotetradecanoyl-sn-glycerol 3-phosphate (12-methyl-tridecanoyl, iso-C14)  (cytosol)
   Genes: ETHHA_RS07360

30. isotetradecanoyl-phosphatidate cytidylyltransferase (DASYNI14), EC 2.7.7.41
   CTP + H+ + 1,2-diisotetradecanoyl-sn-glycerol 3-phosphate (12-methyl-tridecanoyl, iso-C14) -> CDP-1,2-diisotetradecanoylglycerol (12-methyl-tridecanoyl, iso-C14) + Diphosphate  (cytosol)
   Genes: ETHHA_RS08170

31. isotetradecanoyl-CDPdiacylglycerolsn-glycerol-3-phosphate 3-phosphatidyltransferase (PGSAI14), EC 2.7.8.5
   CDP-1,2-diisotetradecanoylglycerol (12-methyl-tridecanoyl, iso-C14) + Glycerol 3-phosphate -> CMP + H+ + Phosphatidylglycerophosphate (12-methyltridecanoyl, iso-C14)  (cytosol)
   Genes: ETHHA_RS05175 or ETHHA_RS09920

32. isotetradecanoyl-glycerol-3-phosphate O-acyltransferase (G3PATI14), EC 2.3.1.15
   Glycerol 3-phosphate + H+ + fa1coa,Iso-C14:0 CoA Isotetradecanoyl-CoA -> 1-isotetradecanoyl-sn-glycerol 3-phosphate (12-methyl-tridecanoyl, iso-C14) + CoA  (cytosol)
   Genes: ETHHA_RS05865 and ETHHA_RS01630

33. isopentadecanoyl-1-acylglycerol-3-phosphate O-acyltransferase (ACOAAGPATI15), EC 2.3.1.51
   1-isopentadecanoyl-sn-glycerol 3-phosphate (13-methyl-tetradecanoyl, iso-C15) + fa3coa,Iso-C15:0 CoA Isopentadecanoyl-CoA -> CoA + H+ + 1,2-diisopentadecanoyl-sn-glycerol 3-phosphate (13-methyl-tetradecanoyl, iso-C15)  (cytosol)
   Genes: ETHHA_RS07360

34. isopentadecanoyl-phosphatidate cytidylyltransferase (DASYNI15), EC 2.7.7.41
   CTP + H+ + 1,2-diisopentadecanoyl-sn-glycerol 3-phosphate (13-methyl-tetradecanoyl, iso-C15) -> CDP-1,2-diisopentadecanoylglycerol (13-methyl-tetradecanoyl, iso-C15) + Diphosphate  (cytosol)
   Genes: ETHHA_RS08170

35. isopentadecanoyl-CDPdiacylglycerolsn-glycerol-3-phosphate 3-phosphatidyltransferase (PGSAI15), EC 2.7.8.5
   CDP-1,2-diisopentadecanoylglycerol (13-methyl-tetradecanoyl, iso-C15) + Glycerol 3-phosphate -> CMP + H+ + Phosphatidylglycerophosphate (13-methyltetradecanoyl, iso-C15)  (cytosol)
   Genes: ETHHA_RS05175 or ETHHA_RS09920

36. isopentadecanoyl-glycerol-3-phosphate O-acyltransferase (G3PATI15), EC 2.3.1.15
   Glycerol 3-phosphate + H+ + fa3coa,Iso-C15:0 CoA Isopentadecanoyl-CoA -> 1-isopentadecanoyl-sn-glycerol 3-phosphate (13-methyl-tetradecanoyl, iso-C15) + CoA  (cytosol)
   Genes: ETHHA_RS01630 and ETHHA_RS05865

37. isoheptadecanoyl-1-acylglycerol-3-phosphate O-acyltransferase (ACOAAGPATI17), EC 2.3.1.51
   1-isoheptadecanoyl-sn-glycerol 3-phosphate (15-methyl-hexadecanoyl, iso-C17) + fa11coa, Iso-C17:0 CoA Isoheptadecanoyl-CoA -> CoA + 1,2-diisoheptadecanoyl-sn-glycerol 3-phosphate (15-methyl-hexadecanoyl, iso-C17)  (cytosol)
   Genes: ETHHA_RS07360

38. isoheptadecanoyl-phosphatidate cytidylyltransferase (DASYNI17), EC 2.7.7.41
   CTP + H+ + 1,2-diisoheptadecanoyl-sn-glycerol 3-phosphate (15-methyl-hexadecanoyl, iso-C17) -> CDP-1,2-diisoheptadecanoylglycerol (15-methyl-hexadecanoyl, iso-C17) + Diphosphate  (cytosol)
   Genes: ETHHA_RS08170

39. isoheptadecanoyl-CDPdiacylglycerolsn-glycerol-3-phosphate 3-phosphatidyltransferase (PGSAI17), EC 2.7.8.5
   CDP-1,2-diisoheptadecanoylglycerol (15-methyl-hexadecanoyl, iso-C17) + Glycerol 3-phosphate -> CMP + H+ + Phosphatidylglycerophosphate (15-methyl-hexadecanoyl, iso-C17)  (cytosol)
   Genes: ETHHA_RS09920 or ETHHA_RS05175

40. isoheptadecanoyl-Phosphatidylglycerophosphate phosphohydrolase (PGPPI17), EC 3.1.3.27
   H2O + Phosphatidylglycerophosphate (15-methyl-hexadecanoyl, iso-C17) -> Phosphatidylglycerol (15-methyl-hexadecanoyl, iso-C17) + phosphate  (cytosol)

41. isoheptadecanoyl-CDPdiacylglycerol-serine O-phosphatidyltransferase (PSSAI17), EC 2.7.8.8
   CDP-1,2-diisoheptadecanoylglycerol (15-methyl-hexadecanoyl, iso-C17) + L-serine -> CMP + H+ + Phosphatidylserine (15-methyl-hexadecanoyl, iso-C17)  (cytosol)

42. isoheptadecanoyl-phosphatidylserine decarboxylase (PSDI17), EC 4.1.1.65
   H+ + Phosphatidylserine (15-methyl-hexadecanoyl, iso-C17) -> CO2 + Phosphatidylethanolamine (15-methyl-hexadecanoyl, iso-C17)  (cytosol)

43. isoheptadecanoyl-phosphatidic acid phosphatase (PAI17P), EC 3.1.3.4
   H2O + 1,2-diisoheptadecanoyl-sn-glycerol 3-phosphate (15-methyl-hexadecanoyl, iso-C17) -> 1,2-Diisoheptadecanoyl-sn-glycerol + phosphate  (cytosol)

44. isoheptadecanoyl-Diacylglycerol kinase (IHDGK), EC 2.7.1.107
   1,2-Diisoheptadecanoyl-sn-glycerol + ATP -> ADP + H+ + 1,2-diisoheptadecanoyl-sn-glycerol 3-phosphate (15-methyl-hexadecanoyl, iso-C17)  (cytosol)
   Genes: ETHHA_RS06040

45. isoheptadecanoyl-glycerol-3-phosphate O-acyltransferase (G3PATI17), EC 2.3.1.15
   Glycerol 3-phosphate + fa11coa, Iso-C17:0 CoA Isoheptadecanoyl-CoA -> 1-isoheptadecanoyl-sn-glycerol 3-phosphate (15-methyl-hexadecanoyl, iso-C17) + CoA  (cytosol)
   Genes: ETHHA_RS05865 and ETHHA_RS01630

46. isohexadecanoyl-1-acylglycerol-3-phosphate O-acyltransferase (ACOAAGPATI16), EC 2.3.1.51
   1-isohexadecanoyl-sn-glycerol 3-phosphate (14-methyl-pentadecanoyl, iso-C16) + fa6coa,Iso-C16:0 CoA Isohexadecanoyl-CoA -> CoA + H+ + 1,2-diisohexadecanoyl-sn-glycerol 3-phosphate (14-methyl-pentadecanoyl, iso-C16)  (cytosol)
   Genes: ETHHA_RS07360

47. isohexadecanoyl-phosphatidate cytidylyltransferase (DASYNI16), EC 2.7.7.41
   CTP + H+ + 1,2-diisohexadecanoyl-sn-glycerol 3-phosphate (14-methyl-pentadecanoyl, iso-C16) -> CDP-1,2-diisohexadecanoylglycerol (14-methyl-pentadecanoyl, iso-C16) + Diphosphate  (cytosol)
   Genes: ETHHA_RS08170

48. isohexadecanoyl-CDPdiacylglycerolsn-glycerol-3-phosphate 3-phosphatidyltransferase (PGSAI16), EC 2.7.8.5
   CDP-1,2-diisohexadecanoylglycerol (14-methyl-pentadecanoyl, iso-C16) + Glycerol 3-phosphate -> CMP + H+ + Phosphatidylglycerophosphate (14-methylpentadecanoyl, iso-C16)  (cytosol)
   Genes: ETHHA_RS05175 or ETHHA_RS09920

49. isohexadecanoyl-glycerol-3-phosphate O-acyltransferase (G3PATI16), EC 2.3.1.15
   Glycerol 3-phosphate + H+ + fa6coa,Iso-C16:0 CoA Isohexadecanoyl-CoA -> 1-isohexadecanoyl-sn-glycerol 3-phosphate (14-methyl-pentadecanoyl, iso-C16) + CoA  (cytosol)
   Genes: ETHHA_RS05865 and ETHHA_RS01630

50. anteisopentadecanoyl-1-acylglycerol-3-phosphate O-acyltransferase (ACOAAGPATAI15), EC 2.3.1.51
   1-anteisopentadecanoyl-sn-glycerol 3-phosphate (12-methyl-tetradecanoyl, anteiso-C15) + fa4coa,Anteiso-C15:0 CoA Anteisopentadecanoyl-CoA -> CoA + H+ + 1,2-dianteisopentadecanoyl-sn-glycerol 3-phosphate (12-methyl-tetradecanoyl, anteiso-C15)  (cytosol)
   Genes: ETHHA_RS07360

51. anteisopentadecanoyl-phosphatidate cytidylyltransferase (DASYNAI15), EC 2.7.7.41
   CTP + H+ + 1,2-dianteisopentadecanoyl-sn-glycerol 3-phosphate (12-methyl-tetradecanoyl, anteiso-C15) -> CDP-1,2-dianteisopentadecanoylglycerol (12-methyl-tetradecanoyl, anteiso-C15) + Diphosphate  (cytosol)
   Genes: ETHHA_RS08170

52. anteisopentadecanoyl-CDPdiacylglycerolsn-glycerol-3-phosphate 3-phosphatidyltransferase (PGSAAI15), EC 2.7.8.5
   CDP-1,2-dianteisopentadecanoylglycerol (12-methyl-tetradecanoyl, anteiso-C15) + Glycerol 3-phosphate -> CMP + H+ + Phosphatidylglycerophosphate (12-methyl-tetradecanoyl, anteiso-C15)  (cytosol)
   Genes: ETHHA_RS05175 or ETHHA_RS09920

53. anteisopentadecanoyl-glycerol-3-phosphate O-acyltransferase (G3PATAI15), EC 2.3.1.15
   fa4coa,Anteiso-C15:0 CoA Anteisopentadecanoyl-CoA + Glycerol 3-phosphate + H+ -> 1-anteisopentadecanoyl-sn-glycerol 3-phosphate (12-methyl-tetradecanoyl, anteiso-C15) + CoA  (cytosol)
   Genes: ETHHA_RS01630 and ETHHA_RS05865

54. anteisoheptadecanoyl-1-acylglycerol-3-phosphate O-acyltransferase (ACOAAGPATAI17), EC 2.3.1.51
   1-anteisoheptadecanoyl-sn-glycerol 3-phosphate (14-methyl-hexadecanoyl, anteiso-C17) + fa12coa,Anteiso-C17:0 CoA Anteisoheptadecanoyl-CoA -> CoA + 1,2-dianteisoheptadecanoyl-sn-glycerol 3-phosphate (14-methyl-hexadecanoyl, anteiso-C17)  (cytosol)
   Genes: ETHHA_RS07360

55. anteisoheptadecanoyl-phosphatidate cytidylyltransferase (DASYNAI17), EC 2.7.7.41
   CTP + H+ + 1,2-dianteisoheptadecanoyl-sn-glycerol 3-phosphate (14-methyl-hexadecanoyl, anteiso-C17) -> CDP-1,2-dianteisoheptadecanoylglycerol (14-methyl-hexadecanoyl, anteiso-C17) + Diphosphate  (cytosol)
   Genes: ETHHA_RS08170

56. anteisoheptadecanoyl-CDPdiacylglycerolsn-glycerol-3-phosphate 3-phosphatidyltransferase (PGSAAI17), EC 2.7.8.5
   CDP-1,2-dianteisoheptadecanoylglycerol (14-methyl-hexadecanoyl, anteiso-C17) + Glycerol 3-phosphate -> CMP + H+ + Phosphatidylglycerophosphate (14-methyl-hexadecanoyl, anteiso-C17)  (cytosol)
   Genes: ETHHA_RS05175 or ETHHA_RS09920

57. anteisoheptadecanoyl-Phosphatidylglycerophosphate phosphohydrolase (PGPPAI17), EC 3.1.3.27
   H2O + Phosphatidylglycerophosphate (14-methyl-hexadecanoyl, anteiso-C17) -> Phosphatidylglycerol (14-methyl-hexadecanoyl, anteiso-C17) + phosphate  (cytosol)

58. anteisoheptadecanoyl-CDPdiacylglycerol-serine O-phosphatidyltransferase (PSSAAI17), EC 2.7.8.8
   CDP-1,2-dianteisoheptadecanoylglycerol (14-methyl-hexadecanoyl, anteiso-C17) + L-serine -> CMP + H+ + Phosphatidylserine (14-methyl-hexadecanoyl, anteiso-C17)  (cytosol)

59. anteisoheptadecanoyl-phosphatidylserine decarboxylase (PSDAI17), EC 4.1.1.65
   H+ + Phosphatidylserine (14-methyl-hexadecanoyl, anteiso-C17) -> CO2 + Phosphatidylethanolamine (14-methyl-hexadecanoyl, anteiso-C17)  (cytosol)

60. anteisoheptadecanoyl-phosphatidic acid phosphatase (PAAI17P), EC 3.1.3.4
   H2O + 1,2-dianteisoheptadecanoyl-sn-glycerol 3-phosphate (14-methyl-hexadecanoyl, anteiso-C17) -> 1,2-Dianteisoheptadecanoyl-sn-glycerol + phosphate  (cytosol)

61. anteisoheptadecanoyl-UDP-glucosyltransferase (monoglucosyl) (AIHDUDPMG)
   1,2-Dianteisoheptadecanoyl-sn-glycerol + UDPglucose <-> H+ + Monoglucosyl-1,2 dianteisoheptadecanoylglycerol + UDP  (cytosol)

62. anteisoheptadecanoyl-UDP-glucosyltransferase (diglucosyl) (AIHDUPDG)
   Monoglucosyl-1,2 dianteisoheptadecanoylglycerol + UDPglucose <-> Diglucosyl-1,2 dianteisoheptadecanoylglycerol + H+ + UDP  (cytosol)

63. anteisoheptadecanoyl-Diacylglycerol kinase (IAHDGK), EC 2.7.1.107
   1,2-Dianteisoheptadecanoyl-sn-glycerol + ATP -> ADP + H+ + 1,2-dianteisoheptadecanoyl-sn-glycerol 3-phosphate (14-methyl-hexadecanoyl, anteiso-C17)  (cytosol)
   Genes: ETHHA_RS06040

64. anteisoheptadecanoyl-glycerol-3-phosphate O-acyltransferase (G3PATAI17), EC 2.3.1.15
   fa12coa,Anteiso-C17:0 CoA Anteisoheptadecanoyl-CoA + Glycerol 3-phosphate -> 1-anteisoheptadecanoyl-sn-glycerol 3-phosphate (14-methyl-hexadecanoyl, anteiso-C17) + CoA  (cytosol)
   Genes: ETHHA_RS01630 and ETHHA_RS05865

65. diacylglycerol kinase (n-C12:0) (DAGK120), EC 2.7.1.107
   1,2-Diacyl-sn-glycerol (didodecanoyl, n-C12:0) + ATP -> ADP + H+ + 1,2-didodecanoyl-sn-glycerol 3-phosphate  (cytosol)
   Genes: ETHHA_RS06040

66. CDP-diacylglycerol synthetase (n-C12:0) (DASYN120), EC 2.7.7.41
   CTP + H+ + 1,2-didodecanoyl-sn-glycerol 3-phosphate -> CDP-1,2-didodecanoylglycerol + Diphosphate  (cytosol)
   Genes: ETHHA_RS08170

67. Phosphatidylglycerol synthase (n-C12:0) (PGSA120), EC 2.7.8.5
   CDP-1,2-didodecanoylglycerol + Glycerol 3-phosphate -> CMP + H+ + Phosphatidylglycerophosphate (didodecanoyl, n-C12:0)  (cytosol)
   Genes: ETHHA_RS05175 or ETHHA_RS09920

68. diacylglycerol kinase (n-C14:0) (DAGK140), EC 2.7.1.107
   1,2-Diacyl-sn-glycerol (ditetradecanoyl, n-C14:0) + ATP -> ADP + H+ + 1,2-ditetradecanoyl-sn-glycerol 3-phosphate  (cytosol)
   Genes: ETHHA_RS06040

69. diacylglycerol kinase (n-C14:1) (DAGK141), EC 2.7.1.107
   1,2-Diacyl-sn-glycerol (ditetradec-7-enoyl, n-C14:1) + ATP -> ADP + H+ + 1,2-ditetradec-7-enoyl-sn-glycerol 3-phosphate  (cytosol)
   Genes: ETHHA_RS06040

70. CDP-diacylglycerol synthetase (n-C14:1) (DASYN141), EC 2.7.7.41
   CTP + H+ + 1,2-ditetradec-7-enoyl-sn-glycerol 3-phosphate -> CDP-1,2-ditetradec-7-enoylglycerol + Diphosphate  (cytosol)
   Genes: ETHHA_RS08170

71. Phosphatidylglycerol synthase (n-C14:1) (PGSA141), EC 2.7.8.5
   CDP-1,2-ditetradec-7-enoylglycerol + Glycerol 3-phosphate -> CMP + H+ + Phosphatidylglycerophosphate (ditetradec-7-enoyl, n-C14:1)  (cytosol)
   Genes: ETHHA_RS09920 or ETHHA_RS05175

72. diacylglycerol kinase (n-C16:0) (DAGK160), EC 2.7.1.107
   1,2-Diacyl-sn-glycerol (dihexadecanoyl, n-C16:0) + ATP -> ADP + H+ + 1,2-dihexadecanoyl-sn-glycerol 3-phosphate  (cytosol)
   Genes: ETHHA_RS06040

73. diacylglycerol kinase (n-C16:1) (DAGK161), EC 2.7.1.107
   1,2-Diacyl-sn-glycerol (dihexadec-9-enoyl, n-C16:1) + ATP -> ADP + H+ + 1,2-dihexadec-9-enoyl-sn-glycerol 3-phosphate  (cytosol)
   Genes: ETHHA_RS06040

74. CDP-diacylglycerol synthetase (n-C16:1) (DASYN161), EC 2.7.7.41
   CTP + H+ + 1,2-dihexadec-9-enoyl-sn-glycerol 3-phosphate -> CDP-1,2-dihexadec-9-enoylglycerol + Diphosphate  (cytosol)
   Genes: ETHHA_RS08170

75. Phosphatidylglycerol synthase (n-C16:1) (PGSA161), EC 2.7.8.5
   CDP-1,2-dihexadec-9-enoylglycerol + Glycerol 3-phosphate -> CMP + H+ + Phosphatidylglycerophosphate (dihexadec-9-enoyl, n-C16:1)  (cytosol)
   Genes: ETHHA_RS05175 or ETHHA_RS09920

76. diacylglycerol kinase (n-C18:0) (DAGK180), EC 2.7.1.107
   1,2-Diacyl-sn-glycerol (dioctadecanoyl, n-C18:0) + ATP -> ADP + H+ + 1,2-dioctadecanoyl-sn-glycerol 3-phosphate  (cytosol)
   Genes: ETHHA_RS06040

77. diacylglycerol kinase (n-C18:1) (DAGK181), EC 2.7.1.107
   1,2-Diacyl-sn-glycerol (dioctadec-11-enoyl, n-C18:1) + ATP -> ADP + H+ + 1,2-dioctadec-11-enoyl-sn-glycerol 3-phosphate  (cytosol)
   Genes: ETHHA_RS06040

78. CDP-diacylglycerol synthetase (n-C18:1) (DASYN181), EC 2.7.7.41
   CTP + H+ + 1,2-dioctadec-11-enoyl-sn-glycerol 3-phosphate -> CDP-1,2-dioctadec-11-enoylglycerol + Diphosphate  (cytosol)
   Genes: ETHHA_RS08170

79. Phosphatidylglycerol synthase (n-C18:1) (PGSA181), EC 2.7.8.5
   CDP-1,2-dioctadec-11-enoylglycerol + Glycerol 3-phosphate -> CMP + H+ + Phosphatidylglycerophosphate (dioctadec-11-enoyl, n-C18:1)  (cytosol)
   Genes: ETHHA_RS09920 or ETHHA_RS05175

80. Glycerophosphodiester Phosphodiesterase (Glycerophosphocholine) (GPDDA1), EC 3.1.4.2, 3.1.4.46
   sn-Glycero-3-phosphocholine + H2O -> Choline + Glycerol 3-phosphate + H+  (cytosol)
   Genes: ETHHA_RS04660

81. glycerol-3-phosphate acyltransferase (C12:0) (G3PAT120), EC 2.3.1.15
   Dodecanoyl-ACP (n-C12:0ACP) + Glycerol 3-phosphate -> 1-acyl-sn-glycerol 3-phosphate(2-) + acyl carrier protein  (cytosol)
   Genes: ETHHA_RS05865 and ETHHA_RS01630

82. 1-tetradecanoyl-sn-glycerol 3-phosphate O-acyltransferase (n-C12:0) (AGPAT120), EC 2.3.1.51
   1-acyl-sn-glycerol 3-phosphate(2-) + Dodecanoyl-ACP (n-C12:0ACP) -> acyl carrier protein + 1,2-didodecanoyl-sn-glycerol 3-phosphate  (cytosol)
   Genes: ETHHA_RS07360

83. glycerol-3-phosphate acyltransferase (C14:0) (G3PAT140), EC 2.3.1.15
   Glycerol 3-phosphate + Myristoyl-ACP (n-C14:0ACP) -> 1-tetradecanoyl-sn-glycerol 3-phosphate + acyl carrier protein  (cytosol)
   Genes: ETHHA_RS05865 and ETHHA_RS01630

84. 1-tetradecanoyl-sn-glycerol 3-phosphate O-acyltransferase (n-C14:0) (AGPAT140), EC 2.3.1.51
   1-tetradecanoyl-sn-glycerol 3-phosphate + Myristoyl-ACP (n-C14:0ACP) -> acyl carrier protein + 1,2-ditetradecanoyl-sn-glycerol 3-phosphate  (cytosol)
   Genes: ETHHA_RS07360

85. glycerol-3-phosphate acyltransferase (C14:1) (G3PAT141), EC 2.3.1.15
   Glycerol 3-phosphate + cis-tetradec-7-enoyl-[acyl-carrier protein] (n-C14:1) -> 1-tetradec-7-enoyl-sn-glycerol 3-phosphate + acyl carrier protein  (cytosol)
   Genes: ETHHA_RS05865 and ETHHA_RS01630

86. 1-tetradec-7-enoyl-sn-glycerol 3-phosphate O-acyltransferase (n-C14:1) (AGPAT141), EC 2.3.1.51
   1-tetradec-7-enoyl-sn-glycerol 3-phosphate + cis-tetradec-7-enoyl-[acyl-carrier protein] (n-C14:1) -> acyl carrier protein + 1,2-ditetradec-7-enoyl-sn-glycerol 3-phosphate  (cytosol)
   Genes: ETHHA_RS07360

87. glycerol-3-phosphate acyltransferase (C16:0) (G3PAT160), EC 2.3.1.15
   Glycerol 3-phosphate + Palmitoyl-ACP (n-C16:0ACP) -> 1-hexadecanoyl-sn-glycerol 3-phosphate + acyl carrier protein  (cytosol)
   Genes: ETHHA_RS01630 and ETHHA_RS05865

88. 1-hexadecanoyl-sn-glycerol 3-phosphate O-acyltransferase (n-C16:0) (AGPAT160), EC 2.3.1.51
   1-hexadecanoyl-sn-glycerol 3-phosphate + Palmitoyl-ACP (n-C16:0ACP) -> acyl carrier protein + 1,2-dihexadecanoyl-sn-glycerol 3-phosphate  (cytosol)
   Genes: ETHHA_RS07360

89. glycerol-3-phosphate acyltransferase (C16:1) (G3PAT161), EC 2.3.1.15
   Glycerol 3-phosphate + cis-hexadec-9-enoyl-[acyl-carrier protein] (n-C16:1) -> 1-hexadec-9-enoyl-sn-glycerol 3-phosphate + acyl carrier protein  (cytosol)
   Genes: ETHHA_RS05865 and ETHHA_RS01630

90. 1-hexadec-7-enoyl-sn-glycerol 3-phosphate O-acyltransferase (n-C16:1) (AGPAT161), EC 2.3.1.51
   1-hexadec-9-enoyl-sn-glycerol 3-phosphate + cis-hexadec-9-enoyl-[acyl-carrier protein] (n-C16:1) -> acyl carrier protein + 1,2-dihexadec-9-enoyl-sn-glycerol 3-phosphate  (cytosol)
   Genes: ETHHA_RS07360

91. glycerol-3-phosphate acyltransferase (C18:0) (G3PAT180), EC 2.3.1.15
   Glycerol 3-phosphate + Octadecanoyl-ACP (n-C18:0ACP) -> 1-octadecanoyl-sn-glycerol 3-phosphate + acyl carrier protein  (cytosol)
   Genes: ETHHA_RS05865 and ETHHA_RS01630

92. 1-octadecanoyl-sn-glycerol 3-phosphate O-acyltransferase (n-C18:0) (AGPAT180), EC 2.3.1.51
   1-octadecanoyl-sn-glycerol 3-phosphate + Octadecanoyl-ACP (n-C18:0ACP) -> acyl carrier protein + 1,2-dioctadecanoyl-sn-glycerol 3-phosphate  (cytosol)
   Genes: ETHHA_RS07360

93. glycerol-3-phosphate acyltransferase (C18:1) (G3PAT181), EC 2.3.1.15
   Glycerol 3-phosphate + cis-octadec-11-enoyl-[acyl-carrier protein] (n-C18:1) -> 1-octadec-11-enoyl-sn-glycerol 3-phosphate + acyl carrier protein  (cytosol)
   Genes: ETHHA_RS05865 and ETHHA_RS01630

94. 1-octadec-7-enoyl-sn-glycerol 3-phosphate O-acyltransferase (n-C18:1) (AGPAT181), EC 2.3.1.51
   1-octadec-11-enoyl-sn-glycerol 3-phosphate + cis-octadec-11-enoyl-[acyl-carrier protein] (n-C18:1) -> acyl carrier protein + 1,2-dioctadec-11-enoyl-sn-glycerol 3-phosphate  (cytosol)
   Genes: ETHHA_RS07360

95. glycerol-3-phosphate cytidylyltransferase (G3PCT), EC 2.7.7.39
   CTP + Glycerol 3-phosphate + H+ -> CDPglycerol + Diphosphate  (cytosol)

96. Glycerol-3-Phosphate Dehydrogenase (NAD) (G3PD1), EC 1.1.1.94
   Glycerol 3-phosphate + NAD+ <-> Dihydroxyacetone phosphate + H+ + NADH  (cytosol)
   Genes: ETHHA_RS05870

97. glycerol-3-phosphate dehydrogenase (NADP) (G3PD2), EC 1.1.1.94
   Glycerol 3-phosphate + NADP+ -> Dihydroxyacetone phosphate + H+ + NADPH  (cytosol)
   Genes: ETHHA_RS05870

98. Glycerophosphodiester phosphodiesterase (Glycerophosphoethanolamine) (GPDDA2), EC 3.1.4.46
   sn-Glycero-3-phosphoethanolamine + H2O -> Ethanolamine + Glycerol 3-phosphate + H+  (cytosol)
   Genes: ETHHA_RS04660

99. Glycerophosphodiester phosphodiesterase (Glycerophosphoglycerol) (GPDDA4), EC 3.1.4.46
   Glycerophosphoglycerol + H2O -> Glycerol 3-phosphate + Glycerol + H+  (cytosol)
   Genes: ETHHA_RS04660

100. anteisopentadecanoyl-Diacylglycerol kinase (IAPDGK), EC 2.7.1.107
   1,2-Dianteisopentadecanoyl-sn-glycerol + ATP -> ADP + H+ + 1,2-dianteisopentadecanoyl-sn-glycerol 3-phosphate (12-methyl-tetradecanoyl, anteiso-C15)  (cytosol)
   Genes: ETHHA_RS06040

101. isohexadecanoyl-Diacylglycerol kinase (IHXDGK), EC 2.7.1.107
   1,2-Diisohexadecanoyl-sn-glycerol + ATP -> ADP + H+ + 1,2-diisohexadecanoyl-sn-glycerol 3-phosphate (14-methyl-pentadecanoyl, iso-C16)  (cytosol)
   Genes: ETHHA_RS06040

102. isopentadecanoyl-Diacylglycerol kinase (IPDGK), EC 2.7.1.107
   1,2-Diisopentadecanoyl-sn-glycerol + ATP -> ADP + H+ + 1,2-diisopentadecanoyl-sn-glycerol 3-phosphate (13-methyl-tetradecanoyl, iso-C15)  (cytosol)
   Genes: ETHHA_RS06040

103. isotetradecanoyl-Diacylglycerol kinase (ITDGK), EC 2.7.1.107
   1,2-Diisotetradecanoyl-sn-glycerol + ATP -> ADP + H+ + 1,2-diisotetradecanoyl-sn-glycerol 3-phosphate (12-methyl-tridecanoyl, iso-C14)  (cytosol)
   Genes: ETHHA_RS06040